Organism: Lentzea flaviverrucosa. Proteins placed by automatic annotation (unreviewed entries).

Sub-pathway: 1-deoxy-D-xylulose 5-phosphate from D-glyceraldehyde 3-phosphate and pyruvate
Step 1 of 1: 1-deoxy-D-xylulose-5-phosphate synthase (EC 2.2.1.7). Genes: dxs (SAMN05216195_103530, A0A1H9KAK7), dxs (SAMN05216195_121184, A0A1H9XXF6)
  D-glyceraldehyde 3-phosphate + pyruvate + H(+) = 1-deoxy-D-xylulose 5-phosphate + CO2 [RHEA:12605]

Pathway: 1-deoxy-D-xylulose 5-phosphate biosynthesis (metabolic intermediate biosynthesis) in Lentzea flaviverrucosa.
